5-phospho-alpha-D-ribose 1-diphosphate biosynthesis in Pontibacillus yanchengensis Y32

Class: Metabolic intermediate biosynthesis. Proteins placed by automatic annotation (unreviewed entries).

Sub-pathway: 5-phospho-alpha-D-ribose 1-diphosphate from D-ribose 5-phosphate (route I)
Step 1 of 1: ribose-phosphate diphosphokinase (EC 2.7.6.1). Genes: prs (N782_18440, A0A0A2TBS7)
  D-ribose 5-phosphate + ATP = 5-phospho-alpha-D-ribose 1-diphosphate + AMP + H(+) [RHEA:15609]

Not placed at a step:
Member: phosphopentomutase (EC 5.4.2.7). Genes: deoB (N782_13675, A0A0A2TDJ4)
  2-deoxy-alpha-D-ribose 1-phosphate = 2-deoxy-D-ribose 5-phosphate [RHEA:27658]
  alpha-D-ribose 1-phosphate = D-ribose 5-phosphate [RHEA:18793]
